A KEGG organism pathway
Organism: Tenacibaculum mesophilum (Prokaryotes > Bacteria > Bacteroidota > Tenacibaculum)
Genes are placed on KEGG's reference pathway by orthology. The organism may not use every step.
Only part of this genome's gene assignments is listed here.

Reaction sequence 1
(1) D-Fructose 6-phosphate <=> D-Mannose 6-phosphate. D-Mannose 6-phosphate <=> D-Fructose 6-phosphate (R00772, EC 5.3.1.8). Catalysed by mannose-6-phosphate isomerase: F9Y86_13545, manA (F9Y86_14510).
(2) D-Mannose 6-phosphate <=> D-Mannose 1-phosphate (R01818, EC 5.4.2.8). Catalysed by phosphomannomutase: glmM (F9Y86_00445).
(3) D-Mannose 1-phosphate <=> GDP-mannose. GTP + D-Mannose 1-phosphate <=> Diphosphate + GDP-mannose (R00885, EC 2.7.7.13). Catalysed by mannose-1-phosphate guanylyltransferase: F9Y86_02595.

Reaction sequence 2 (genes listed for only part of it)
(1) D-Fructose 6-phosphate => D-Glucosamine 6-phosphate. L-Glutamine + D-Fructose 6-phosphate <=> L-Glutamate + D-Glucosamine 6-phosphate (R00768, EC 2.6.1.16). Catalysed by glutamine---fructose-6-phosphate transaminase (isomerizing): glmS (F9Y86_06820).
(2) D-Glucosamine 6-phosphate <=> alpha-D-Glucosamine 1-phosphate. Reaction R02060.
(3) alpha-D-Glucosamine 1-phosphate => N-Acetyl-alpha-D-glucosamine 1-phosphate. Reaction R05332.
(4) N-Acetyl-alpha-D-glucosamine 1-phosphate => UDP-N-acetyl-alpha-D-glucosamine. Reaction R00416.
(5) UDP-N-acetyl-alpha-D-glucosamine => UDP-N-acetyl-3-(1-carboxyvinyl)-D-glucosamine. Phosphoenolpyruvate + UDP-N-acetyl-alpha-D-glucosamine <=> UDP-N-acetyl-3-(1-carboxyvinyl)-D-glucosamine + Orthophosphate (R00660, EC 2.5.1.7). Catalysed by UDP-N-acetylglucosamine 1-carboxyvinyltransferase: murA (F9Y86_14085).
(6) UDP-N-acetyl-3-(1-carboxyvinyl)-D-glucosamine => UDP-N-acetylmuramate. UDP-N-acetylmuramate + NAD+ <=> UDP-N-acetyl-3-(1-carboxyvinyl)-D-glucosamine + NADH + H+ (R03191, EC 1.3.1.98). Catalysed by UDP-N-acetylmuramate dehydrogenase: murB (F9Y86_01500). Alternatively: UDP-N-acetylmuramate + NADP+ <=> UDP-N-acetyl-3-(1-carboxyvinyl)-D-glucosamine + NADPH + H+ (R03192, EC 1.3.1.98). Catalysed by UDP-N-acetylmuramate dehydrogenase: murB.

Further reactions
  1,6-Anhydro-N-acetyl-beta-muramate => N-Acetylmuramic acid 6-phosphate. ATP + 1,6-Anhydro-N-acetyl-beta-muramate + H2O <=> ADP + N-Acetylmuramic acid 6-phosphate (R12755, EC 2.7.1.170). Catalysed by anhydro-N-acetylmuramic acid kinase: F9Y86_04750.
  alpha-D-Glucose 6-phosphate <=> D-Glucose 1-phosphate. D-Glucose 1-phosphate <=> alpha-D-Glucose 6-phosphate (R00959, EC 5.4.2.2). Catalysed by phosphoglucomutase: F9Y86_15130.
  UDP-glucose => UDP-glucuronate. UDP-glucose + H2O + 2 NAD+ <=> UDP-glucuronate + 2 NADH + 2 H+ (R00286, EC 1.1.1.22). Catalysed by UDPglucose 6-dehydrogenase: F9Y86_04725.
  Chitobiose => N-Acetyl-D-glucosamine. Chitobiose + H2O <=> 2 N-Acetyl-D-glucosamine (R00022, EC 3.2.1.52). Catalysed by beta-N-acetylhexosaminidase: F9Y86_02325.
  N-Acetylmuramic acid 6-phosphate <=> N-Acetyl-D-glucosamine 6-phosphate. (R)-Lactate + N-Acetyl-D-glucosamine 6-phosphate <=> N-Acetylmuramic acid 6-phosphate + H2O (R08555, EC 4.2.1.126). Catalysed by N-acetylmuramic acid 6-phosphate etherase: murQ (F9Y86_02430).
  alpha-D-Glucose 6-phosphate <=> beta-D-Fructose 6-phosphate (R02740, EC 5.3.1.9). Catalysed by glucose-6-phosphate isomerase: F9Y86_08385.
  alpha-D-Glucose 6-phosphate <=> D-Fructose 6-phosphate (R13199, EC 5.3.1.9). Catalysed by glucose-6-phosphate isomerase: F9Y86_08385.
  D-Glucose 1-phosphate => dTDP-glucose. dTTP + D-Glucose 1-phosphate <=> Diphosphate + dTDP-glucose (R02328, EC 2.7.7.24). Catalysed by glucose-1-phosphate thymidylyltransferase: rfbA (F9Y86_04635), F9Y86_07820.

This pathway is Amino sugar and nucleotide sugar metabolism - Tenacibaculum mesophilum.
KEGG pathway tmp00520
Class: Metabolism > Glycan biosynthesis and metabolism

Modules complete in this genome
  GDP-Man biosynthesis, Fru-6P => GDP-Man (M01000)
